Vitamin B6 metabolism in Bacteroides graminisolvens DSM 19988
Subsystem of AGORA2 Bacteroides graminisolvens DSM 19988, a genome-scale metabolic model of Bacteroides graminisolvens DSM 19988, version 2.01. It holds 10 reactions and 7 genes.

- D-Erythrose 4-phosphate + H2O + NAD+ ⇌ 4-Phospho-D-erythronate + 2 H+ + NADH in the cytosol. Erythrose 4-phosphate dehydrogenase (EC 1.2.1.72), encoded by g.207058.CDS.831. MetaNetX MNXR1822.
- 4-Phospho-D-erythronate + NAD+ ⇌ H+ + NADH + 2-Oxo-3-hydroxy-4-phosphobutanoate in the cytosol. Erythronate 4-phosphate (4per) dehydrogenase (EC 1.1.1.290), encoded by g.207058.CDS.991. MetaNetX MNXR4160.
- L-glutamate + 2-Oxo-3-hydroxy-4-phosphobutanoate ⇌ 2-Oxoglutarate + O-Phospho-4-hydroxy-L-threonine in the cytosol. O-Phospho-4-hydroxy-L-threonine:2-oxoglutarate aminotransferase (EC 2.6.1.52), encoded by g.207058.CDS.1571. MetaNetX MNXR32039.
- H2O + O-Phospho-4-hydroxy-L-threonine → 4-Hydroxy-L-threonine + phosphate in the cytosol. 4-Hydroxy-L-threonine synthase (EC 4.2.3.1), encoded by g.207058.CDS.35. MetaNetX MNXR239.
- NAD+ + O-Phospho-4-hydroxy-L-threonine ⇌ 2-Amino-3-oxo-4-phosphonooxybutyrate + H+ + NADH in the cytosol. NAD-dependent threonine 4-phosphate dehydrogenase (EC 1.1.1.262), encoded by g.207058.CDS.60 or g.207058.CDS.60. MetaNetX MNXR85368.
- 2-Amino-3-oxo-4-phosphonooxybutyrate + H+ → 3-Amino-2-oxopropyl phosphate + CO2 in the cytosol. 4-hydroxythreonine-4-phosphate dehydrogenase (EC 1.1.1.262), encoded by g.207058.CDS.60. MetaNetX MNXR85587.
- 3-Amino-2-oxopropyl phosphate + 1-deoxy-D-xylulose 5-phosphate → 2 H2O + H+ + Pyridoxine 5-phosphate + phosphate in the cytosol. pyridoxine 5-phosphate synthase (EC 2.6.99.2), encoded by g.207058.CDS.1019. MetaNetX MNXR8716.
- O2 + Pyridoxine 5-phosphate → Hydrogen peroxide + Pyridoxal 5-phosphate in the cytosol. Pyridoxine 5-Phosphate Oxidase (EC 1.4.3.5), encoded by g.207058.CDS.1232. MetaNetX MNXR4138.
- NAD+ + Pyridoxine 5-phosphate → H+ + NADH + Pyridoxal 5-phosphate in the cytosol. pyridoxine 5-phosphate oxidase (anaerboic (EC 1.4.3.5), no gene assigned.
- H2O + O2 + Pyridoxamine 5-phosphate → Hydrogen peroxide + Ammonium + Pyridoxal 5-phosphate in the cytosol. Pyridoxamine 5-Phosphate Oxidase (EC 1.4.3.5), encoded by g.207058.CDS.1232. MetaNetX MNXR84084.